Pathway: Sulfur metabolism - Francisella tularensis subsp. novicida U112
KEGG pathway ftn00920
Organism: Francisella tularensis subsp. novicida U112 (Prokaryotes > Bacteria > other Gammaproteobacteria > Francisella)
Genes are placed on KEGG's reference pathway by orthology. The organism may not use every step.
Class: Metabolism > Energy metabolism

Sulfur is an essential element for life and the metabolism of organic sulfur compounds plays an important role in the global sulfur cycle. Sulfur occurs in various oxidation states ranging from +6 in sulfate to -2 in sulfide (H2S). Sulfate reduction can occur in both an energy consuming assimilatory pathway and an energy producing dissimilatory pathway. The assimilatory pathway, which is found in a wide range of organisms, produces reduced sulfur compounds for the biosynthesis of S-containing amino acids and does not lead to direct excretion of sulfide. In the dissimilatory pathway, which is restricted to obligatory anaerobic bacterial and archaeal lineages, sulfate (or sulfur) is the terminal electron acceptor of the respiratory chain producing large quantities of inorganic sulfide. Both pathways start from the activation of sulfate by reaction with ATP to form adenylyl sulfate (APS). In the assimilatory pathway APS is converted to 3'-phosphoadenylyl sulfate (PAPS) and then reduced to sulfite, and sulfite is further reduced to sulfide by the assimilatory sulfite reductase. In the dissimilatory pathway APS is directly reduced to sulfite, and sulfite is further reduced to sulfide by the dissimilatory sulfite reductase. The capacity for oxidation of sulfur is quite widespread among bacteria and archaea, comprising phototrophs and chemolithoautotrophs. The SOX (sulfur-oxidation) system is a well-known sulfur oxidation pathway and is found in both photosynthetic and non-photosynthetic sulfur-oxidizing bacteria. Green sulfur bacteria and purple sulfur bacteria carry out anoxygenic photosynthesis with reduced sulfur compounds such as sulfide and elemental sulfur, as well as thiosulfate (in some species with the SOX system), as the electron donor for photoautotrophic growth. In some chemolithoautotrophic sulfur oxidizers (such as Thiobacillus denitrificans), it has been suggested that dissimilatory sulfur reduction enzymes operate in the reverse direction, forming a sulfur oxidation pathway from sulfite to APS and then to sulfate.

Reactions:
  Sulfate <=> Adenylyl sulfate. ATP + Sulfate <=> Diphosphate + Adenylyl sulfate (R00529, EC 2.7.7.4). Catalysed by sulfate adenylyltransferase subunit 1: cysN (FTN_0927); sulfate adenylyltransferase subunit 2: cysD (FTN_0928).
  Adenylyl sulfate => 3'-Phosphoadenylyl sulfate. ATP + Adenylyl sulfate <=> ADP + 3'-Phosphoadenylyl sulfate (R00509, EC 2.7.1.25). Catalysed by adenylylsulfate kinase: cysC (FTN_0926).
  Thiosulfate => Sulfite. Thiosulfate + Cyanide ion <=> Sulfite + Thiocyanate (R01931, EC 2.8.1.1). Catalysed by thiosulfate/3-mercaptopyruvate sulfurtransferase: FTN_0120.
